L-threonine biosynthesis in Sphingobium lactosutens DS20

Class: Amino-acid biosynthesis. Proteins placed by automatic annotation (unreviewed entries).

Sub-pathway: L-threonine from L-aspartate
Step 1 of 5: aspartate kinase (EC 2.7.2.4). Genes: RLDS_16200 (T0HM87)
  L-aspartate + ATP = 4-phospho-L-aspartate + ADP [RHEA:23776]
Step 2 of 5: aspartate-semialdehyde dehydrogenase (EC 1.2.1.11). Genes: asd (RLDS_10555, T0HRL3)
  L-aspartate 4-semialdehyde + phosphate + NADP(+) = 4-phospho-L-aspartate + NADPH + H(+) [RHEA:24284]
Step 4 of 5: homoserine kinase (EC 2.7.1.39). Genes: thrB (RLDS_07215, T0HWS2)
  L-homoserine + ATP = O-phospho-L-homoserine + ADP + H(+) [RHEA:13985]

Not placed at a step:
Other members. Genes: RLDS_22275 (T0HFT3)
